CDP-diacylglycerol degradation in Kosakonia quasisacchari

Class: Phospholipid metabolism. Proteins placed by automatic annotation (unreviewed entries).

Sub-pathway: phosphatidate from CDP-diacylglycerol
Step 1 of 1: CDP-diacylglycerol diphosphatase (EC 3.6.1.26). Genes: cdh (E0L21_20935, A0A4R0GRM8)
  a CDP-1,2-diacyl-sn-glycerol + H2O = a 1,2-diacyl-sn-glycero-3-phosphate + CMP + 2 H(+) [RHEA:15221]
